Pathway: DNA replication - Struthio camelus australis (South African ostrich)
KEGG pathway scam03030
Organism: Struthio camelus australis (South African ostrich) (Eukaryotes > Animals > Birds > Palaeognathae)
Derived from the reference map by orthology, which does not show that the pathway is active here.
Class: Genetic Information Processing > Replication and repair

Genes:
* RNASEH1 (104139348): ribonuclease H1 [K03469; EC 3.1.26.4]
* RPA1 (104144732): replication protein A 70 kDa DNA-binding subunit [K07466]
* PCNA (104140544): proliferating cell nuclear antigen [K04802]
* 104144684: DNA replication ATP-dependent helicase/nuclease DNA2-like [K10742; EC 5.6.2.3, 3.1.-.-]
* FEN1 (104141173): flap endonuclease 1 [K04799; EC 3.1.-.-]
* LIG1 (104145345): DNA ligase 1 [K10747; EC 6.5.1.1, 6.5.1.6, 6.5.1.7]
* POLA1 (104137999): DNA polymerase alpha catalytic subunit [K02320; EC 2.7.7.7]
* PRIM2 (104151973): LOW QUALITY PROTEIN: DNA primase large subunit [K02685]
* POLD2 (104148906): DNA polymerase delta subunit 2 [K02328]
* POLD3 (104144677): DNA polymerase delta subunit 3 [K03504]
* POLE (104142164): DNA polymerase epsilon catalytic subunit A [K02324; EC 2.7.7.7]
* POLE2 (104145269): DNA polymerase epsilon subunit 2 isoform X1 [K02325; EC 2.7.7.7]
* POLE3 (104139816): DNA polymerase epsilon subunit 3 [K02326; EC 2.7.7.7]
* MCM2 (104140532): DNA replication licensing factor MCM2 [K02540; EC 5.6.2.3]
* MCM3 (104145391): DNA replication licensing factor MCM3 [K02541; EC 5.6.2.3]
* MCM4 (104149478): DNA replication licensing factor MCM4 [K02212; EC 5.6.2.3]
* MCM5 (104150219): DNA replication licensing factor MCM5 [K02209; EC 5.6.2.3]
* MCM6 (104145725): DNA replication licensing factor MCM6 [K02542; EC 5.6.2.3]
* RPA2 (104152409): replication protein A 32 kDa subunit [K10739]
* RPA3 (104143700): replication protein A 14 kDa subunit [K10740]
* RFC1 (104143126): replication factor C subunit 1 [K10754]
* RFC4 (104145662): replication factor C subunit 4 [K10755]
* RFC2 (104146203): replication factor C subunit 2 [K10755]
* RFC3 (104151635): replication factor C subunit 3 [K10756]
* RFC5 (104147759): replication factor C subunit 5 [K10756]
* RNASEH2B (104146557): ribonuclease H2 subunit B [K10744]
